Cell division > cell cycle organisation > cell cycle control > CYCLIN regulatory protein activities > regulatory protein (CYCH)
Zea mays, MapMan bin assignment (MapMan store resource 537)

Identifier: 13.2.1.1.5
Parent bin: Cell division > cell cycle organisation > cell cycle control > CYCLIN regulatory protein activities

Genes assigned to this bin (1):
- LOC100283483 (uncharacterized LOC100283483)
